Pantothenate and CoA biosynthesis - Grimontia hollisae
KEGG pathway gho00770
Organism: Grimontia hollisae (Prokaryotes > Bacteria > other Gammaproteobacteria > Grimontia)
The steps and any description are KEGG's general ones. This genome's genes are matched to them by orthology.
Class: Metabolism > Metabolism of cofactors and vitamins

## Coenzyme A biosynthesis, pantothenate => CoA (module M00120, complete in this genome)
1) Pantothenate => D-4'-Phosphopantothenate. ATP + Pantothenate <=> ADP + D-4'-Phosphopantothenate (R03018, EC 2.7.1.33). Catalysed by type I pantothenate kinase: AL542_10485.
2) D-4'-Phosphopantothenate => (R)-4'-Phosphopantothenoyl-L-cysteine. CTP + D-4'-Phosphopantothenate + L-Cysteine <=> CMP + Diphosphate + (R)-4'-Phosphopantothenoyl-L-cysteine (R04231, EC 6.3.2.5). Catalysed by phosphopantothenoylcysteine decarboxylase / phosphopantothenate---cysteine ligase: coaBC (AL542_08750).
3) (R)-4'-Phosphopantothenoyl-L-cysteine => Pantetheine 4'-phosphate. (R)-4'-Phosphopantothenoyl-L-cysteine <=> Pantetheine 4'-phosphate + CO2 (R03269, EC 4.1.1.36). Catalysed by phosphopantothenoylcysteine decarboxylase / phosphopantothenate---cysteine ligase: coaBC.
4) Pantetheine 4'-phosphate <=> Dephospho-CoA. ATP + Pantetheine 4'-phosphate <=> Diphosphate + Dephospho-CoA (R03035, EC 2.7.7.3). Catalysed by pantetheine-phosphate adenylyltransferase: AL542_08720.
5) Dephospho-CoA => CoA. ATP + Dephospho-CoA <=> ADP + CoA (R00130, EC 2.7.1.24). Catalysed by dephospho-CoA kinase: AL542_07400.

## Pantothenate biosynthesis, valine/L-aspartate => pantothenate (module M00119, partly present)
1) L-Valine <=> 3-Methyl-2-oxobutanoic acid. L-Valine + 2-Oxoglutarate <=> 3-Methyl-2-oxobutanoic acid + L-Glutamate (R01214, EC 2.6.1.42). Catalysed by branched-chain amino acid aminotransferase: AL542_09770.
2) 3-Methyl-2-oxobutanoic acid => 2-Dehydropantoate. 5,10-Methylenetetrahydrofolate + 3-Methyl-2-oxobutanoic acid + H2O <=> Tetrahydrofolate + 2-Dehydropantoate (R01226, EC 2.1.2.11). Catalysed by 3-methyl-2-oxobutanoate hydroxymethyltransferase: panB (AL542_07255).
3) 2-Dehydropantoate <=> (R)-Pantoate. (R)-Pantoate + NADP+ <=> 2-Dehydropantoate + NADPH + H+ (R02472, EC 1.1.1.169). Catalysed by 2-dehydropantoate 2-reductase: AL542_13210.
4) New starting compound: L-Aspartate => beta-Alanine. L-Aspartate <=> beta-Alanine + CO2 (R00489, EC 4.1.1.11). Catalysed by aspartate 1-decarboxylase: panP (AL542_17700).
5) (R)-Pantoate + beta-Alanine => Pantothenate. ATP + (R)-Pantoate + beta-Alanine <=> AMP + Diphosphate + Pantothenate (R02473, EC 6.3.2.1). Catalysed by pantoate--beta-alanine ligase: AL542_07260.

## Further reactions
Pantetheine 4'-phosphate <=> Dephospho-CoA. Dephospho-CoA + H2O <=> Pantetheine 4'-phosphate + AMP (R03036, EC 3.6.1.9). Catalysed by nucleoside triphosphate diphosphatase: AL542_06870.
CoA + Apo-[acyl-carrier protein] => Acyl-carrier protein + Adenosine 3',5'-bisphosphate. CoA + Apo-[acyl-carrier protein] <=> Adenosine 3',5'-bisphosphate + Acyl-carrier protein (R01625, EC 2.7.8.7). Catalysed by holo-[acyl-carrier protein] synthase: AL542_06890.
Acyl-carrier protein => Pantetheine 4'-phosphate + Apo-[acyl-carrier protein]. Acyl-carrier protein + H2O <=> Pantetheine 4'-phosphate + Apo-[acyl-carrier protein] (R01623, EC 3.1.4.14). Catalysed by acyl carrier protein phosphodiesterase: AL542_12970.
Pyruvate => (S)-2-Acetolactate. (S)-2-Acetolactate + CO2 <=> 2 Pyruvate (R00226, EC 2.2.1.6). Catalysed by acetolactate synthase I/II/III large subunit: AL542_09780, AL542_11775; acetolactate synthase I/III small subunit: AL542_11780; acetolactate synthase II small subunit: AL542_09775.
(S)-2-Acetolactate => (R)-2,3-Dihydroxy-3-methylbutanoate. (R)-2,3-Dihydroxy-3-methylbutanoate + NADP+ <=> (S)-2-Acetolactate + NADPH + H+ (R04439, EC 1.1.1.86). Catalysed by ketol-acid reductoisomerase: AL542_09440.
(R)-2,3-Dihydroxy-3-methylbutanoate => 3-Methyl-2-oxobutanoic acid. (R)-2,3-Dihydroxy-3-methylbutanoate <=> 3-Methyl-2-oxobutanoic acid + H2O (R04441, EC 4.2.1.9). Catalysed by dihydroxy-acid dehydratase: AL542_09765.
Pantetheine => Pantetheine 4'-phosphate. ATP + Pantetheine <=> ADP + Pantetheine 4'-phosphate (R02971, EC 2.7.1.33). Catalysed by type I pantothenate kinase: AL542_10485.
N-((R)-Pantothenoyl)-L-cysteine => (R)-4'-Phosphopantothenoyl-L-cysteine. ATP + N-((R)-Pantothenoyl)-L-cysteine <=> ADP + (R)-4'-Phosphopantothenoyl-L-cysteine (R04391, EC 2.7.1.33). Catalysed by type I pantothenate kinase: AL542_10485.

## Modules complete in this genome
Valine/isoleucine biosynthesis, pyruvate => valine / 2-oxobutanoate => isoleucine (M00019)
Coenzyme A biosynthesis, pantothenate => CoA (M00120)
